Galactose metabolism in Marinobacter orientalis

Class: Carbohydrate metabolism. Proteins placed by automatic annotation (unreviewed entries).

Member: UDP-glucose 4-epimerase (EC 5.1.3.2). Genes: galE (HIU99_09675, A0A7Y0WSI7)
  UDP-alpha-D-glucose = UDP-alpha-D-galactose [RHEA:22168]
